Pathway: Cornified envelope formation - Temnothorax americanus
KEGG pathway tame04382
Organism: Temnothorax americanus (Eukaryotes > Animals > Insects > Hymenoptera)
Projected from a reference pathway through KEGG orthologs, so not all of it need apply to this organism.
Only part of this genome's gene assignments is listed here.
Class: Organismal Systems > Development and regeneration

[Genes]
  Lace (143893758): serine palmitoyltransferase [K00654; EC 2.3.1.50]
  Spt-i (143898359): serine palmitoyltransferase [K00654; EC 2.3.1.50]
  143900876: serine palmitoyltransferase [K00654; EC 2.3.1.50]
  Glct (143893722): ceramide glucosyltransferase [K00720; EC 2.4.1.80]
  143897559: furin [K01349; EC 3.4.21.75]
  Pp2a-29b (143894159): serine/threonine-protein phosphatase 2A regulatory subunit A [K03456]
  Tws (143899844): serine/threonine-protein phosphatase 2A regulatory subunit B [K04354]
  Mts (143900737): serine/threonine-protein phosphatase 2A catalytic subunit [K04382; EC 3.1.3.16]
  Kdsr (143901832): 3-dehydrosphinganine reductase [K04708; EC 1.1.1.102]
  143906925: collagen type IV alpha [K06237]
  Lana (143907590): laminin, alpha 3/5 [K06240]
  Fatp3 (143903772): solute carrier family 27 (fatty acid transporter), member 1/4 [K08745; EC 6.2.1.-]
  Fatp1 (143906660): solute carrier family 27 (fatty acid transporter), member 1/4 [K08745; EC 6.2.1.-]
  143893987: elongation of very long chain fatty acids protein 4 [K10249; EC 2.3.1.199]
  143903989: uncharacterized protein LOC143903989 isoform X1 [K11583]
  Wdb (143893274): serine/threonine-protein phosphatase 2A regulatory subunit B' [K11584]
  143898595: serine/threonine-protein phosphatase 2A regulatory subunit B' [K11584]
  Liprin-gamma (143894739): kazrin [K28344]
